A KEGG organism pathway
Organism: Paucilactobacillus hokkaidonensis (Prokaryotes > Bacteria > Bacilli > Paucilactobacillus)
Projected from a reference pathway through KEGG orthologs, so not all of it need apply to this organism.
Only part of this genome's gene assignments is listed here.

## Reaction sequence 1
(1) Acetyl-CoA <=> Acetyl phosphate. Acetyl-CoA + Orthophosphate <=> CoA + Acetyl phosphate (R00230, EC 2.3.1.8). Catalysed by phosphate acetyltransferase: pta (LOOC260_116570).
(2) Acetyl phosphate <=> Acetate. ATP + Acetate <=> ADP + Acetyl phosphate (R00315, EC 2.7.2.1). Catalysed by acetate kinase: ackA (LOOC260_114980).

## Further reactions
- L-Alanine <=> Pyruvate. L-Alanine + NAD+ + H2O <=> Pyruvate + Ammonia + NADH + H+ (R00396, EC 1.4.1.1). Catalysed by alanine dehydrogenase: LOOC260_119590.

This pathway is Taurine and hypotaurine metabolism - Paucilactobacillus hokkaidonensis.
KEGG pathway lho00430
Class: Metabolism > Metabolism of other amino acids

## Modules complete in this genome
- Phosphate acetyltransferase-acetate kinase pathway, acetyl-CoA => acetate (M00579)
